Galactose metabolism in Polymorphobacter multimanifer

Class: Carbohydrate metabolism. Proteins placed by automatic annotation (unreviewed entries).

Member: UDP-glucose 4-epimerase (EC 5.1.3.2). Genes: FHS79_000249 (A0A841L195), FHS79_000567 (A0A841L621)
  UDP-alpha-D-glucose = UDP-alpha-D-galactose [RHEA:22168]
